Organism: Mus musculus
Source: Rat Genome Database Pathway Ontology annotations
Evidence codes: ISO sequence orthology

Genes annotated directly (1):
- Tomm70a (translocase of outer mitochondrial membrane 70A): ISO PMID:25633533

Pathway: alpha-helical insertion pathway of mitochondrial protein import
The mitochondrial protein import thereby alpha-helical proteins of the outer mitochondrial membrane are sorted and assembled.
Identifier: PW:0002141
Parent terms: is a mitochondrial protein import pathway
